Organism: Stutzerimonas zhaodongensis. Proteins placed by automatic annotation (unreviewed entries).

Sub-pathway: 5-phospho-alpha-D-ribose 1-diphosphate from D-ribose 5-phosphate (route I)
Step 1 of 1: ribose-phosphate diphosphokinase (EC 2.7.6.1). Genes: prs (DQ403_20750, A0A365PPF2)
  D-ribose 5-phosphate + ATP = 5-phospho-alpha-D-ribose 1-diphosphate + AMP + H(+) [RHEA:15609]

Sub-pathway: 5-phospho-alpha-D-ribose 1-diphosphate from D-ribose 5-phosphate (route II)
Step 3 of 3: ribose 1,5-bisphosphate phosphokinase (EC 2.7.4.23). Genes: phnN (EA797_00265, A0A3M2HU71)
  alpha-D-ribose 1,5-bisphosphate + ATP = 5-phospho-alpha-D-ribose 1-diphosphate + ADP [RHEA:20109]

Pathway: 5-phospho-alpha-D-ribose 1-diphosphate biosynthesis (metabolic intermediate biosynthesis) in Stutzerimonas zhaodongensis.
